Protoporphyrin-IX biosynthesis in Pycnococcus provasolii

Class: Porphyrin-containing compound metabolism. Proteins placed by automatic annotation (unreviewed entries).

Sub-pathway: 5-aminolevulinate from L-glutamyl-tRNA(Glu)
Step 1 of 2: glutamyl-tRNA reductase (EC 1.2.1.70). Genes: PPROV_000145800 (A0A830H8M2)
  (S)-4-amino-5-oxopentanoate + tRNA(Glu) + NADP(+) = L-glutamyl-tRNA(Glu) + NADPH + H(+) [RHEA:12344]
Step 2 of 2: glutamate-1-semialdehyde 2,1-aminomutase (EC 5.4.3.8). Genes: PPROV_000266700 (A0A830HBP7)
  (S)-4-amino-5-oxopentanoate = 5-aminolevulinate [RHEA:14265]

Sub-pathway: coproporphyrinogen-III from 5-aminolevulinate
Step 1 of 4: porphobilinogen synthase (EC 4.2.1.24). Genes: PPROV_000174600 (A0A830HBN0)
  2 5-aminolevulinate = porphobilinogen + 2 H2O + H(+) [RHEA:24064]
Step 3 of 4: uroporphyrinogen-III synthase (EC 4.2.1.75). Genes: PPROV_000197600 (A0A830HCB0)
  hydroxymethylbilane = uroporphyrinogen III + H2O [RHEA:18965]
Step 4 of 4: uroporphyrinogen decarboxylase (EC 4.1.1.37). Genes: PPROV_000763000 (A0A830HQ81), PPROV_001027000 (A0A830HWJ3)
  uroporphyrinogen III + 4 H(+) = coproporphyrinogen III + 4 CO2 [RHEA:19865]

Sub-pathway: protoporphyrinogen-IX from coproporphyrinogen-III (O2 route)
Step 1 of 1: coproporphyrinogen oxidase (EC 1.3.3.3). Genes: PPROV_000544300 (A0A830HIL7), PPROV_000957600 (A0A830HVR9)
  coproporphyrinogen III + O2 + 2 H(+) = protoporphyrinogen IX + 2 CO2 + 2 H2O [RHEA:18257]

Sub-pathway: protoporphyrin-IX from protoporphyrinogen-IX
Step 1 of 1: protoporphyrinogen oxidase (EC 1.3.3.4). Genes: PPROV_000564300 (A0A830HPA6)
  protoporphyrinogen IX + 3 O2 = protoporphyrin IX + 3 H2O2 [RHEA:25576]

Not placed at a step:
Other members. Genes: PPROV_000768800 (A0A830HTX5)
